Organism: Oryza alta
Source: MapMan bin assignment (PLAZA 5.0)

Genes assigned to this bin (3):
- GWHGAZTO041150
- GWHGAZTO053338
- GWHGAZTO076825

MapMan bin: Protein translocation > mitochondrion > inner mitochondrion membrane TIM translocation system > component Pam18
Identifier: 23.2.3.2
Parent bin: Protein translocation > mitochondrion > inner mitochondrion membrane TIM translocation system
